autosomal dominant distal hereditary motor neuronopathy 6
Mus musculus, Rat Genome Database disease ontology annotations

A distal hereditary motor neuropathy that has material basis in heterozygous mutation in the FBXO38 gene on 5q32.

Identifier: DOID:0111210
Synonyms: DHMN2D; DISTAL HEREDITARY MOTOR NEURONOPATHY 2D; distal hereditary motor neuronopathy, Harding type IID; distal hereditary motor neuronopathy type 2D; distal hereditary motor neuropathy, Harding type IID; distal hereditary motor neuropathy type IID
Parent terms: is a autosomal dominant distal hereditary motor neuronopathy
Evidence codes: ISO sequence orthology

Genes annotated directly (1):
- Fbxo38 (F-box protein 38): ISO from OMIM; ISO from ClinVar PMID:24207122
